Coenzyme metabolism > tetrapyrrol biosynthesis > 5-aminolevulinic acid formation > glutamate-1-semialdehyde-2,1-aminomutase
Acer truncatum, MapMan bin assignment (PLAZA 5.0)

Identifier: 7.12.1.4
Parent bin: Coenzyme metabolism > tetrapyrrol biosynthesis > 5-aminolevulinic acid formation

Genes assigned to this bin (1):
- Atru.chr6.1872
